L-lysine biosynthesis via DAP pathway in Desulfosarcina ovata subsp. ovata

Class: Amino-acid biosynthesis. Proteins placed by automatic annotation (unreviewed entries).

Sub-pathway: (S)-tetrahydrodipicolinate from L-aspartate
Step 1 of 4: aspartate kinase (EC 2.7.2.4). Genes: DSCOOX_10180 (A0A5K8A616)
  L-aspartate + ATP = 4-phospho-L-aspartate + ADP [RHEA:23776]
Step 2 of 4: aspartate-semialdehyde dehydrogenase (EC 1.2.1.11). Genes: asd (DSCOOX_44560, A0A5K8AFI9)
  L-aspartate 4-semialdehyde + phosphate + NADP(+) = 4-phospho-L-aspartate + NADPH + H(+) [RHEA:24284]
Step 3 of 4: 4-hydroxy-tetrahydrodipicolinate synthase (EC 4.3.3.7). Genes: dapA (DSCOOX_31480, A0A5K8ABY7)
  L-aspartate 4-semialdehyde + pyruvate = (2S,4S)-4-hydroxy-2,3,4,5-tetrahydrodipicolinate + H2O + H(+) [RHEA:34171]

Sub-pathway: LL-2,6-diaminopimelate from (S)-tetrahydrodipicolinate (aminotransferase route)
Step 1 of 1: LL-diaminopimelate aminotransferase (EC 2.6.1.83). Genes: DSCOOX_03530 (A0A5K8A3L4)
  (2S,6S)-2,6-diaminopimelate + 2-oxoglutarate = (S)-2,3,4,5-tetrahydrodipicolinate + L-glutamate + H2O + H(+) [RHEA:23988]

Sub-pathway: DL-2,6-diaminopimelate from LL-2,6-diaminopimelate
Step 1 of 1: diaminopimelate epimerase (EC 5.1.1.7). Genes: dapF (DSCOOX_21730, A0A5K8A8M4)
  (2S,6S)-2,6-diaminopimelate = meso-2,6-diaminopimelate [RHEA:15393]

Sub-pathway: L-lysine from DL-2,6-diaminopimelate
Step 1 of 1: diaminopimelate decarboxylase (EC 4.1.1.20). Genes: lysA-1 (DSCOOX_38160, A0A5K8ADM2)
  meso-2,6-diaminopimelate + H(+) = L-lysine + CO2 [RHEA:15101]
